# Protein degradation > 26S proteasome > 20S core protease > beta-type subunits > beta type-2 component

Organism: Cyanidioschyzon merolae
Source: MapMan bin assignment (Mercator4 X4, Ensembl Plants 39)

Genes assigned to this bin (1):
- CYME_CMK289C (20S core proteasome subunit beta 2)

Identifier: 19.2.1.2.2
Parent bin: Protein degradation > 26S proteasome > 20S core protease > beta-type subunits
